Carnitine biosynthesis in Aspergillus ellipticus CBS 707.79

Class: Amine and polyamine biosynthesis. Proteins placed by automatic annotation (unreviewed entries).

Member: trimethyllysine dioxygenase (EC 1.14.11.8). Genes: BO71DRAFT_454205 (A0A319CSC4)
  N(6),N(6),N(6)-trimethyl-L-lysine + 2-oxoglutarate + O2 = (3S)-3-hydroxy-N(6),N(6),N(6)-trimethyl-L-lysine + succinate + CO2 [RHEA:14181]
